# Folate biosynthesis - Rhodoluna sp. KAS3
KEGG pathway rhok00790
Organism: Rhodoluna sp. KAS3 (Prokaryotes > Bacteria > Actinomycetota > Rhodoluna)
Derived from the reference map by orthology, which does not show that the pathway is active here.
Only part of this genome's gene assignments is listed here.
Class: Metabolism > Metabolism of cofactors and vitamins

Reactions
- GTP => Formamidopyrimidine nucleoside triphosphate. GTP + H2O <=> Formamidopyrimidine nucleoside triphosphate (R00428, EC 3.5.4.16). Catalysed by GTP cyclohydrolase IA: folE (RKAS3_11860).
- Formamidopyrimidine nucleoside triphosphate => 2,5-Diaminopyrimidine nucleoside triphosphate. Formamidopyrimidine nucleoside triphosphate + H2O <=> 2,5-Diaminopyrimidine nucleoside triphosphate + Formate (R05046, EC 3.5.4.16). Catalysed by GTP cyclohydrolase IA: folE.
- 2,5-Diaminopyrimidine nucleoside triphosphate <=> 2,5-Diamino-6-(5'-triphosphoryl-3',4'-trihydroxy-2'-oxopentyl)-amino-4-oxopyrimidine (R05048, EC 3.5.4.16). Catalysed by GTP cyclohydrolase IA: folE.
- 2,5-Diamino-6-(5'-triphosphoryl-3',4'-trihydroxy-2'-oxopentyl)-amino-4-oxopyrimidine => 7,8-Dihydroneopterin 3'-triphosphate. 7,8-Dihydroneopterin 3'-triphosphate + H2O <=> 2,5-Diamino-6-(5'-triphosphoryl-3',4'-trihydroxy-2'-oxopentyl)-amino-4-oxopyrimidine (R04639, EC 3.5.4.16). Catalysed by GTP cyclohydrolase IA: folE.
- 7,8-Dihydroneopterin => 6-(Hydroxymethyl)-7,8-dihydropterin. 7,8-Dihydroneopterin <=> Glycolaldehyde + 6-(Hydroxymethyl)-7,8-dihydropterin (R03504, EC 4.1.2.25). Catalysed by 7,8-dihydroneopterin aldolase/epimerase/oxygenase: folB (RKAS3_11840).
- 6-(Hydroxymethyl)-7,8-dihydropterin => Dihydropteroate. 6-(Hydroxymethyl)-7,8-dihydropterin + 4-Aminobenzoate <=> Dihydropteroate + H2O (R03066, EC 2.5.1.15). Catalysed by dihydropteroate synthase: folP (RKAS3_11850).
- 6-Hydroxymethyl-7,8-dihydropterin diphosphate => Dihydropteroate. 6-Hydroxymethyl-7,8-dihydropterin diphosphate + 4-Aminobenzoate <=> Diphosphate + Dihydropteroate (R03067, EC 2.5.1.15). Catalysed by dihydropteroate synthase: folP.
- GTP => 2,5-Diamino-6-(5-phospho-D-ribosylamino)pyrimidin-4(3H)-one. GTP + 4 H2O <=> Formate + 2,5-Diamino-6-(5-phospho-D-ribosylamino)pyrimidin-4(3H)-one + 2 Orthophosphate (R00425, EC 3.5.4.25). Catalysed by 3,4-dihydroxy 2-butanone 4-phosphate synthase / GTP cyclohydrolase II: ribBA (RKAS3_02160).
- 7,8-Dihydroneopterin => 7,8-Dihydroxanthopterin. 7,8-Dihydroneopterin + Oxygen <=> 7,8-Dihydroxanthopterin + Formate + Glycolaldehyde (R11037, EC 1.13.11.81). Catalysed by 7,8-dihydroneopterin aldolase/epimerase/oxygenase: folB.
- 7,8-Dihydroneopterin <=> 7,8-Dihydromonapterin (R11073, EC 5.1.99.8). Catalysed by 7,8-dihydroneopterin aldolase/epimerase/oxygenase: folB.
- Chorismate => 4-Amino-4-deoxychorismate. Chorismate + L-Glutamine <=> 4-Amino-4-deoxychorismate + L-Glutamate (R01716, EC 2.6.1.85). Catalysed by para-aminobenzoate synthetase component II: pabA (RKAS3_00180); para-aminobenzoate synthetase: RKAS3_07390.
